Organism: Rattus norvegicus (translated from human by orthology)
Evidence: text mining, prediction, high-throughput screens or automatic expansion of pathway diagrams; not curated as such by hand

Text-mined or predicted regulation:
1. Transcription factors without a cited paper, each regulates transcription of [this gene product]: A0A0G2JSI8, A0A8I5ZY95, Egr1, Nfkb1, Sp1 [RegNetwork, TRED, DoRothEA confidence D]; A0A8I5ZMQ8 [ENCODE-proximal, PAZAR, DoRothEA confidence D]; E2f4, Gata3, Runx1, Tfap2c [PAZAR, DoRothEA confidence D]; E2f6, Max [ENCODE-proximal]; Hnf4a [HOCOMOCO, JASPAR, PAZAR, DoRothEA confidence C]

Target: Kcnh4
Identifier: F1LRG4